Methylglyoxal Metabolism in Aeromonas molluscorum 848
Subsystem of EMBL GEMs Aeromonas molluscorum 848, a genome-scale metabolic model of Aeromonas molluscorum 848. It holds 6 reactions and 7 genes.
The model file names no subsystems; reactions are grouped by the subsystem or pathway that their identifiers have in BiGG, VMH, KEGG or MetaCyc, so a group may be only a fragment of its pathway.

1. Methylglyoxal synthase, EC 4.2.3.3
   Dihydroxyacetone phosphate → Methylglyoxal + Phosphate  (cytosol)
   Genes: WP_005895003.1 (can also be spontaneous)

2. Aldose reductase (methylglyoxal), EC 1.1.1.-
   H+ + Methylglyoxal + NADPH → Acetol + NADP+  (cytosol)
   Genes: WP_005890686.1 or WP_040319154.1

3. D-Lactaldehyde:NAD+ 1-oxidoreductase, EC 1.1.1.79
   H+ + Methylglyoxal + NADH → D-Lactaldehyde + NAD+  (cytosol)
   Genes: WP_005913213.1

4. Lacaldehyde reductase (R-propane-1,2-diol forming), EC 1.1.1.77
   H+ + D-Lactaldehyde + NADH ⇌ (R)-Propane-1,2-diol + NAD+  (cytosol)

5. Lactoylglutathione lyase, EC 4.4.1.5
   Reduced glutathione + Methylglyoxal → (R)-S-Lactoylglutathione  (cytosol)
   Genes: WP_005897856.1 or WP_005900964.1

6. Hydroxyacylglutathione hydrolase, EC 3.1.2.6
   H2O + (R)-S-Lactoylglutathione → Reduced glutathione + H+ + D-Lactate  (cytosol)
   Genes: WP_005893861.1